Psolitum (Penicillium-GEMs): Purine metabolism
Organism: Penicillium solitum
14 reactions and 23 genes.
The model file names no subsystems; reactions are grouped by the subsystem or pathway that their identifiers have in BiGG, VMH, KEGG or MetaCyc, so a group may be only a fragment of its pathway.

- IDP + ATP ⇌ ADP + ITP in the CCO-CYTOSOL. no name RXN-14120, encoded by PENSP10T00000011399.
- ITP + H2O ⇌ diphosphate + IMP + H+ in the CCO-CYTOSOL. no name ENZRXN0-7315, encoded by PENSP10T00000006498 or PENSP10T00000008895.
- dGTP + H2O → H+ + PPPi + 2'-deoxyguanosine in the CCO-CYTOSOL. no name DGTPTRIPHYDRO-ENZRXN, encoded by PENSP10T00000001486.
- H2O + a purine ribonucleoside → a purine base + D-ribofuranose in the CCO-CYTOSOL. no name ENZRXN-18868, encoded by PENSP10T00000001597.
- H2O + ADP ⇌ AMP + phosphate + H+ in the CCO-CYTOSOL. no name ENZRXN-19615, encoded by PENSP10T00000005635.
- H2O + a nucleoside cyclic 3',5'-monophosphate → H+ + a nucleoside 5'-monophosphate in the CCO-CYTOSOL. no name _3.1.4.17-RXN, encoded by PENSP10T00000001840.
- GDP + H2O ⇌ phosphate + H+ + GMP in the CCO-CYTOSOL. no name ENZRXN-21414, encoded by PENSP10T00000005168.
- GTP ⇌ cyclic-GMP + diphosphate in the CCO-CYTOSOL. no name GUANYLCYC-RXN, encoded by PENSP10T00000011684.
- H2O + cyclic-GMP → H+ + GMP in the CCO-CYTOSOL. no name _35-CYCLIC-GMP-PHOSPHODIESTERASE-RXN, encoded by PENSP10T00000005586.
- wound RNA + H2O + ATP ⇌ ADP + an unwound RNA + H+ + phosphate in the CCO-CYTOSOL. no name ENZRXN0-8123, encoded by PENSP10T00000001037 or PENSP10T00000001451 or PENSP10T00000003834 or PENSP10T00000003966 or PENSP10T00000004007 or PENSP10T00000007541 or PENSP10T00000007568 or PENSP10T00000008565 or PENSP10T00000008697 or PENSP10T00000009172 or PENSP10T00000009921 or PENSP10T00000010730.
- an unfolded protein + ATP + H2O ⇌ ADP + a protein + phosphate + H+ in the CCO-CYTOSOL. no name RXN0-1061, encoded by PENSP10T00000002063.
- dGTP + H2O → H+ + dGMP + diphosphate in the CCO-CYTOSOL. no name RXN0-385, encoded by PENSP10T00000006498 or PENSP10T00000008895.
- ATP ⇌ cyclic-AMP + diphosphate in the CCO-CYTOSOL. no name ADENYLATECYC-ENZRXN, encoded by PENSP10T00000011684.
- H2O + cyclic-AMP → H+ + AMP in the CCO-CYTOSOL. no name ENZRXN0-6155, encoded by PENSP10T00000005586.

Genes: PENSP10T00000011399, PENSP10T00000005586, PENSP10T00000006498, PENSP10T00000008895, PENSP10T00000001486, PENSP10T00000001597, PENSP10T00000005635, PENSP10T00000001840, PENSP10T00000005168, PENSP10T00000011684, PENSP10T00000001037, PENSP10T00000001451, PENSP10T00000003834, PENSP10T00000003966, PENSP10T00000004007, PENSP10T00000007541, PENSP10T00000007568, PENSP10T00000008565, PENSP10T00000008697, PENSP10T00000009172, PENSP10T00000009921, PENSP10T00000010730, PENSP10T00000002063